Organism: Acinetobacter equi. Proteins placed by automatic annotation (unreviewed entries).

Sub-pathway: malonyl-CoA from acetyl-CoA
Step 1 of 1: biotin carboxylase (EC 6.3.4.14). Genes: AOY20_10420 (A0A0N9W467)
  N(6)-biotinyl-L-lysyl-[protein] + hydrogencarbonate + ATP = N(6)-carboxybiotinyl-L-lysyl-[protein] + ADP + phosphate + H(+) [RHEA:13501]
Step 1 of 1: acetyl-CoA carboxytransferase (EC 2.1.3.15). Genes: accD (AOY20_06650, A0A0N9VD76), accA (AOY20_01285, A0A0N9VLN6)
  N(6)-carboxybiotinyl-L-lysyl-[protein] + acetyl-CoA = N(6)-biotinyl-L-lysyl-[protein] + malonyl-CoA [RHEA:54728]

Pathway: malonyl-CoA biosynthesis (lipid metabolism) in Acinetobacter equi.
